MapMan bin: Cell wall organisation > hemicellulose > xyloglucan > modification and degradation > alpha-L-fucosidase (FXG)
Species: Chenopodium quinoa
Database: MapMan bin assignment (MapMan store resource 546)
Identifier: 21.2.1.2.7
Parent bin: Cell wall organisation > hemicellulose > xyloglucan > modification and degradation

Genes assigned to this bin (8):
aur62024249-ra, aur62005491-ra, aur62005494-ra, aur62005492-ra, aur62024247-ra, aur62024248-ra, aur62005493-ra, aur62024251-ra
